A KEGG organism pathway
Organism: Desulfococcus multivorans (Prokaryotes > Bacteria > Thermodesulfobacteriota > Desulfococcus)
Derived from the reference map by orthology, which does not show that the pathway is active here.

Genes:
mutS (Dmul_21430): MutS: DNA mismatch repair protein [K03555]
mutL (Dmul_03080): MutL: DNA mismatch repair protein [K03572]
uvrD1 (Dmul_03210): UvrD1: ATP-dependent DNA helicase [K03657; EC 5.6.2.4]
uvrD2 (Dmul_21540): UvrD2: ATP-dependent DNA helicase [K03657; EC 5.6.2.4]
xseA (Dmul_21920): XseA: exodeoxyribonuclease VII, large subunit [K03601; EC 3.1.11.6]
xseB (Dmul_21910): XseB: exodeoxyribonuclease VII, small subunit [K03602; EC 3.1.11.6]
recJ (Dmul_24300): RecJ: single.stranded-DNA-specific exonuclease [K07462; EC 3.1.-.-]
ssb (Dmul_28920): Ssb: singel-stranded DNA-binding protein, helix-destabilizing [K03111]
dnaE2 (Dmul_25220): DnaE2: DNA-directed DNA polymerase III, subunit alpha [K02337; EC 2.7.7.7]
dnaN (Dmul_39170): DnaN: DNA polymerase III, subunit beta [K02338; EC 2.7.7.7]
dnaX (Dmul_15600): DnaX: DNA polymerase III, subunit gamma/tau [K02343; EC 2.7.7.7]
holA (Dmul_20570): HolA: putative DNA-directed DNA polymerase III, subunit delta [K02340; EC 2.7.7.7]
holB (Dmul_14400): HolB: predicted DNA-directed DNA polymerase III, subunit delta [K02341; EC 2.7.7.7]
ligA (Dmul_12320): LigA: DNA ligase [K01972; EC 6.5.1.2]

This pathway is Mismatch repair - Desulfococcus multivorans.
KEGG pathway dml03430
Class: Genetic Information Processing > Replication and repair

DNA mismatch repair (MMR) is a highly conserved biological pathway that plays a key role in maintaining genomic stability. MMR corrects DNA mismatches generated during DNA replication, thereby preventing mutations from becoming permanent in dividing cells. MMR also suppresses homologous recombination and was recently shown to play a role in DNA damage signaling. Defects in MMR are associated with genome-wide instability, predisposition to certain types of cancer including HNPCC, resistance to certain chemotherapeutic agents, and abnormalities in meiosis and sterility in mammalian systems. The Escherichia coli MMR pathway has been extensively studied and is well characterized. In E. coli, the mismatch-activated MutS-MutL-ATP complex licenses MutH to incise the nearest unmethylated GATC sequence. UvrD and an exonuclease generate a gap. This gap is filled by pol III and DNA ligase. The GATC sites are then methylated by Dam. Several human MMR proteins have been identified based on their homology to E. coli MMR proteins. These include human homologs of MutS and MutL. Although E. coli MutS and MutL proteins are homodimers, human MutS and MutL homologs are heterodimers. The role of hemimethylated dGATC sites as a signal for strand discrimination is not conserved from E. coli to human. Human MMR is presumed to be nick-directed in vivo, and is thought to discriminate daughter and template strands using a strand-specific nick.
